Organism: Hanseniaspora guilliermondii. Proteins placed by automatic annotation (unreviewed entries).

Member: ribonucleoside-diphosphate reductase (EC 1.17.4.1). Genes: HGUI_02092 (A0A1L0B247)
  a 2'-deoxyribonucleoside 5'-diphosphate + [thioredoxin]-disulfide + H2O = a ribonucleoside 5'-diphosphate + [thioredoxin]-dithiol [RHEA:23252]

Pathway: DNA replication (genetic information processing) in Hanseniaspora guilliermondii.
